Pathway: Other glycan degradation - Vibrio coralliilyticus RE98
KEGG pathway vcy00511
Organism: Vibrio coralliilyticus RE98 (Prokaryotes > Bacteria > other Gammaproteobacteria > Vibrio)
Projected from a reference pathway through KEGG orthologs, so not all of it need apply to this organism.
Class: Metabolism > Glycan biosynthesis and metabolism

## Genes
  lacZ (IX92_19655): beta-D-galactosidase [K01190; EC 3.2.1.23]
  ebgA (IX92_02455): beta-D-galactosidase [K12111; EC 3.2.1.23]
  ebgC (IX92_02450): evolved beta-galactosidase subunit beta [K12112]
  IX92_03110: beta-N-acetylhexosaminidase [K12373; EC 3.2.1.52]
  IX92_12740: beta-hexosaminidase [K12373; EC 3.2.1.52]
  IX92_16355: beta-N-acetylhexosaminidase [K12373; EC 3.2.1.52]
